Myo-inositol biosynthesis in Orbilia oligospora ATCC 24927

Class: Polyol metabolism. Proteins placed by automatic annotation (unreviewed entries).

Sub-pathway: myo-inositol from D-glucose 6-phosphate
Step 1 of 2: inositol-3-phosphate synthase (EC 5.5.1.4). Genes: AOL_s00075g231 (G1X8N2)
  D-glucose 6-phosphate = 1D-myo-inositol 3-phosphate [RHEA:10716]
Step 2 of 2: inositol-phosphate phosphatase (EC 3.1.3.25). Genes: AOL_s00004g151 (G1WXZ1), AOL_s00043g136 (G1X363)
  a myo-inositol phosphate + H2O = myo-inositol + phosphate [RHEA:24056]
